Oxidative phosphorylation in Streptomyces cyaneochromogenes

Class: Energy metabolism. Proteins placed by automatic annotation (unreviewed entries).

Member: cytochrome-c oxidase (EC 7.1.1.9). Genes: ctaD (EJ357_12640, A0A3Q9EMD8), ctaD (EJ357_02890, A0A3S9MLY6)
  4 Fe(II)-[cytochrome c] + O2 + 8 H(+)(in) = 4 Fe(III)-[cytochrome c] + 2 H2O + 4 H(+)(out) [RHEA:11436]
